AGORA2 Corynebacterium argentoratense DSM 44202: Vitamin B6 metabolism
Organism: Corynebacterium argentoratense DSM 44202
4 reactions and 5 genes.

1. Erythrose 4-phosphate dehydrogenase, EC 1.2.1.72
   D-Erythrose 4-phosphate + H2O + NAD+ <=> 4-Phospho-D-erythronate + 2 H+ + NADH  (cytosol)
   Genes: gap [CARG_RS04995]

2. Pyridoxine biosynthesis glutamine amidotransferase, EC 2.4.2.-
   Glyceraldehyde 3-phosphate + L-glutamine + D-ribulose 5-phosphate(2-) => L-glutamate + 3 H2O + H+ + phosphate + Pyridoxal 5-phosphate  (cytosol)
   Genes: pdxT [CARG_RS05280] or pdxS [CARG_RS05290]

3. O-Phospho-4-hydroxy-L-threonine:2-oxoglutarate aminotransferase, EC 2.6.1.52
   L-glutamate + 2-Oxo-3-hydroxy-4-phosphobutanoate <=> 2-Oxoglutarate + O-Phospho-4-hydroxy-L-threonine  (cytosol)
   Genes: serC [CARG_RS02295]

4. 4-Hydroxy-L-threonine synthase, EC 4.2.3.1
   H2O + O-Phospho-4-hydroxy-L-threonine => 4-Hydroxy-L-threonine + phosphate  (cytosol)
   Genes: thrC [CARG_RS06305]